Organism: Brachypodium stacei
Source: PlantRegMap (part 3 of 3)
Method: promoter scan with the factor's binding motif, no further support

Genes with the motif in their promoter, continued:
Brast09G177200, Brast04G302100, Brast09G263700, Brast07G048800, Brast03G007600, Brast05G112600, Brast08G046300, Brast04G171400, Brast02G225800, Brast05G206500, Brast06G033600, Brast01G344800, Brast04G268300, Brast09G153800, Brast01G060900, Brast06G246300, Brast04G340400, Brast07G155500, Brast05G178500, Brast02G373100, Brast04G293300, Brast08G245100, Brast09G251000, Brast01G100200, Brast10G029600,
Brast03G094500, Brast08G051100, Brast08G142600, Brast06G122300, Brast03G210100, Brast02G339800, Brast01G396300, Brast10G192400, Brast07G029400, Brast07G223800, Brast05G139100, Brast05G213900, Brast10G172900, Brast01G002300, Brast08G122400, Brast09G011700, Brast01G331100, Brast02G290300, Brast01G156800, Brast04G217900, Brast07G065900, Brast02G328800, Brast07G097100, Brast05G141800, Brast08G213700,
Brast09G234600, Brast01G409300, Brast07G041400, Brast02G027700, Brast02G262300, Brast02G093100, Brast05G019800, Brast05G231000, Brast09G177700, Brast03G008800, Brast05G026900, Brast04G099100, Brast03G033500, Brast04G197400, Brast01G216600, Brast05G261300, Brast02G102900, Brast02G363200, Brast06G121100, Brast09G265100, Brast02G242800, Brast02G179600, Brast06G109200, Brast04G283100, Brast06G234600,
Brast02G362700, Brast02G253800, Brast07G111300, Brast02G011400, Brast03G107800, Brast01G171400, Brast02G079900, Brast05G188200, Brast04G195400, Brast02G043300, Brast05G119200, Brast06G187600, Brast05G068900, Brast08G020400, Brast04G009200, Brast02G086400, Brast05G185600, Brast05G244700, Brast02G050900, Brast04G069900, Brast01G300600, Brast01G055600, Brast07G105600, Brast02G136300, Brast08G045200,
Brast06G081500, Brast10G124600, Brast07G040000, Brast03G033400, Brast04G288100, Brast09G108300, Brast01G298800, Brast10G042200, Brast08G079500, Brast05G175000, Brast03G066300, Brast08G213300, Brast10G003900, Brast09G259100, Brast07G230800, Brast06G146000, Brast08G214200, Brast09G064900, Brast08G137400, Brast09G196700, Brast09G203200, Brast01G379200, Brast09G119700, Brast01G037700, Brast06G151000,
Brast09G256600, Brast03G140800, Brast07G087200, Brast04G148900, Brast01G334700, Brast01G319900, Brast05G288100, Brast02G289600, Brast07G029300, Brast01G206600, Brast05G263100, Brast03G274900, Brast07G091100, Brast01G177000, Brast04G274200, Brast05G083700, Brast01G086100, Brast06G153800, Brast03G282100, Brast02G315100, Brast05G237900, Brast08G244900, Brast06G027500, Brast09G000600, Brast02G021200,
Brast04G296100, Brast04G058000, Brast03G258200, Brast03G031500, Brast04G209400, Brast10G093400, Brast08G015600, Brast07G030300, Brast05G287700, Brast06G188600, Brast02G334600, Brast01G408700, Brast02G329800, Brast03G031000, Brast07G124900, Brast07G074100, Brast06G197000, Brast06G133300, Brast01G318100, Brast05G110900, Brast05G060700, Brast05G004700, Brast03G150900, Brast04G094700, Brast03G247200,
Brast10G100400, Brast02G386400, Brast05G157600, Brast04G067000, Brast07G181300, Brast03G130000, Brast07G024500, Brast08G107700, Brast06G093700, Brast01G215500, Brast01G278500, Brast10G189800, Brast02G026200, Brast05G120400, Brast06G080500, Brast02G270600, Brast10G051400, Brast01G182800, Brast10G001300, Brast10G096500, Brast07G238500, Brast10G151900, Brast02G203200, Brast02G235000, Brast07G105800,
Brast08G040300, Brast08G250300, Brast10G099900, Brast03G061400, Brast02G125900, Brast04G174600, Brast02G314100, Brast09G037300, Brast07G179100, Brast10G001000, Brast02G354100, Brast08G010400, Brast10G003300, Brast04G328400, Brast06G162000, Brast02G066300, Brast05G298700, Brast10G101300, Brast04G009100, Brast10G064400, Brast08G223300, Brast03G057800, Brast02G256500, Brast01G355900, Brast09G239900,
Brast01G058000, Brast01G262400, Brast06G233600, Brast04G329600, Brast03G040700, Brast07G178300, Brast04G059700, Brast10G033400, Brast09G041900, Brast09G193300, Brast10G086600, Brast03G140700, Brast01G364800, Brast01G273800, Brast10G145100, Brast03G260800, Brast08G063200, Brast04G336500, Brast09G248800, Brast06G116500, Brast07G067400, Brast10G190700, Brast04G307500, Brast03G083400, Brast09G044500,
Brast08G011500, Brast04G108400, Brast09G182500, Brast05G289400, Brast06G020400, Brast03G181800, Brast02G389300, Brast05G284400, Brast06G166100, Brast05G119300, Brast10G107100, Brast04G013900, Brast06G127100, Brast10G028400, Brast04G260300, Brast01G204600, Brast05G255500, Brast06G193900, Brast08G058800, Brast02G231500, Brast03G209200, Brast06G172100, Brast01G286300, Brast07G003100, Brast05G095500,
Brast09G046700, Brast03G108600, Brast02G235400, Brast10G174900, Brast09G088000, Brast04G239300, Brast05G085800, Brast06G007400, Brast08G164300, Brast10G187800, Brast04G163200, Brast04G054300, Brast03G054000, Brast06G202300, Brast03G260000, Brast06G001600, Brast04G076000, Brast03G202200, Brast04G249500, Brast05G019600, Brast03G004000, Brast03G096600, Brast10G048600, Brast07G099000, Brast09G230000,
Brast02G076100, Brast06G037000, Brast05G087900, Brast10G035600, Brast09G091000, Brast07G187400, Brast08G178100, Brast10G086900, Brast01G411600, Brast03G288500, Brast02G139000, Brast01G222800, Brast09G041500, Brast07G171500, Brast06G167000, Brast05G229700, Brast06G028400, Brast01G312700, Brast09G160800, Brast09G221100, Brast02G372700, Brast02G148200, Brast05G265400, Brast04G294700, Brast06G183300,
Brast02G310400, Brast03G058600, Brast08G097800, Brast02G051900, Brast03G040100, Brast03G034600, Brast04G220300, Brast02G331100, Brast01G108800, Brast05G048100, Brast09G257600, Brast04G163600, Brast06G133500, Brast06G014600, Brast02G371300, Brast02G263700, Brast01G293800, Brast05G165300, Brast04G227300, Brast09G048100, Brast02G005400, Brast09G023700, Brast10G122400, Brast10G051200, Brast08G232300,
Brast10G118700, Brast04G162500, Brast07G221900, Brast08G197700, Brast08G205600, Brast08G019300, Brast07G132500, Brast04G124000, Brast01G224900, Brast03G162200, Brast07G003300, Brast01G159700, Brast08G009600, Brast02G247400, Brast09G027400, Brast06G109600, Brast06G032300, Brast10G160300, Brast02G024800, Brast04G072700, Brast09G018600, Brast01G382000, Brast05G185700, Brast06G033500, Brast02G010300,
Brast09G259700, Brast01G303400, Brast08G192000, Brast08G062600, Brast07G217600, Brast01G048500, Brast01G108400, Brast05G172300, Brast02G175400, Brast09G214400, Brast10G020600, Brast08G004000, Brast05G067000, Brast03G123200, Brast08G010000, Brast04G336300, Brast03G175800, Brast07G232400, Brast02G379600, Brast09G175000, Brast08G018000, Brast07G080300, Brast10G102500, Brast06G220200, Brast10G015500,
Brast07G071900, Brast07G031100, Brast02G080200, Brast04G331000, Brast04G026700, Brast09G152400, Brast01G345000, Brast04G289500, Brast02G157100, Brast10G151100, Brast06G122100, Brast04G049100, Brast07G224100, Brast09G079300, Brast04G317000, Brast09G004700, Brast02G007700, Brast03G193800, Brast03G006900, Brast01G323000, Brast01G258500, Brast06G194800, Brast09G210100, Brast04G301400, Brast03G285000,
Brast07G090300, Brast02G283600, Brast06G095000, Brast01G397700, Brast09G076000, Brast07G231700, Brast09G023800, Brast02G203600, Brast01G216800, Brast02G377300, Brast09G132300, Brast10G052600, Brast03G264500, Brast08G031500, Brast04G215100, Brast10G002200, Brast10G146000, Brast06G004200, Brast03G288000, Brast03G176400, Brast05G231200, Brast05G279700, Brast04G013700, Brast05G201600, Brast03G011900,
Brast03G126300, Brast04G322000, Brast01G365400, Brast10G012700, Brast02G214700, Brast03G155400, Brast03G307400, Brast04G289400, Brast07G068700, Brast10G052700, Brast08G140400, Brast06G209600, Brast03G115200, Brast01G123200, Brast01G187100, Brast02G169800, Brast05G077200, Brast05G108200, Brast05G252700, Brast09G249500, Brast01G208900, Brast02G036400, Brast01G367600, Brast01G028800, Brast10G077100,
Brast02G324600, Brast05G042300, Brast02G119200, Brast10G099400, Brast05G074800, Brast01G383900, Brast03G033900, Brast08G004400, Brast01G276900, Brast06G130000, Brast01G317100, Brast03G037100, Brast05G286800, Brast05G263700, Brast08G135200, Brast02G198300, Brast07G148800, Brast10G159000, Brast03G171800, Brast08G121600, Brast03G004900, Brast10G047200, Brast09G020500, Brast04G288500, Brast07G194500,
Brast06G009300, Brast02G365400, Brast05G081000, Brast06G187100, Brast03G124000, Brast06G242100, Brast06G190400, Brast10G031900, Brast07G123500, Brast01G178000, Brast02G127100, Brast07G146100, Brast07G204600, Brast01G363200, Brast05G229500, Brast03G038900, Brast08G184900, Brast06G088500, Brast04G212300, Brast07G102800, Brast05G097500, Brast09G010400, Brast08G184800, Brast02G352400, Brast03G251600,
Brast08G077300, Brast05G011800, Brast03G159500, Brast03G092000, Brast09G053000, Brast05G254200, Brast07G097300, Brast07G091900, Brast06G070900, Brast05G251300, Brast08G219700, Brast03G206000, Brast10G195400, Brast04G332600, Brast01G054200, Brast07G063100, Brast03G037500, Brast05G016000, Brast08G065300, Brast09G090300, Brast05G130600, Brast10G107300, Brast05G068700, Brast07G183500, Brast05G143800,
Brast03G162100, Brast01G288600, Brast07G062300, Brast02G113700, Brast08G221000, Brast01G020400, Brast03G305300, Brast05G301900, Brast01G080300, Brast08G218500, Brast03G296400, Brast04G104700, Brast03G312200, Brast01G235700, Brast01G345100, Brast01G384200, Brast02G385400, Brast10G104300, Brast07G135400, Brast04G058100, Brast06G043800, Brast06G217600, Brast08G059800, Brast08G013000, Brast05G179000,
Brast03G232700, Brast01G391500, Brast07G231800, Brast09G072500, Brast01G056800, Brast07G170500, Brast05G084800, Brast05G221500, Brast02G286400, Brast07G029800, Brast02G073000, Brast03G248300, Brast06G118000, Brast01G088200, Brast01G351600, Brast05G066900, Brast10G182300, Brast04G322100, Brast08G147700, Brast02G374400, Brast07G020900, Brast10G001800, Brast03G300800, Brast08G221100, Brast06G202100,
Brast02G013800, Brast07G014400, Brast03G071200, Brast04G041700, Brast06G216100, Brast01G302800, Brast09G210000, Brast05G206700, Brast04G164600, Brast04G189100, Brast03G151400, Brast04G007500, Brast05G071900, Brast07G187600, Brast03G272800, Brast04G139500, Brast09G020000, Brast09G267600, Brast09G241200, Brast07G000800, Brast09G061300, Brast09G267200, Brast03G260400, Brast01G365600, Brast08G110600,
Brast02G343300, Brast01G063600, Brast06G047100, Brast04G054400, Brast01G205700, Brast04G220400, Brast06G118200, Brast04G025500, Brast09G040200, Brast04G063600, Brast10G110300, Brast07G000900, Brast03G123400, Brast03G022300, Brast06G047600, Brast04G026400, Brast07G100800, Brast09G179600, Brast07G116400, Brast07G111000, Brast05G016100, Brast10G075300, Brast02G154300, Brast03G009100, Brast09G138900,
Brast02G238000, Brast07G010400, Brast03G028300, Brast09G261500, Brast02G037600, Brast01G313000, Brast04G313400, Brast03G141900, Brast03G068900, Brast02G092600, Brast07G122400, Brast09G195800, Brast07G008200, Brast09G208800, Brast07G095500, Brast05G270400, Brast07G175500, Brast05G156400, Brast09G221200, Brast10G010400, Brast04G047300, Brast03G166200, Brast09G121700, Brast07G053800, Brast03G260900,
Brast07G240200, Brast09G152300, Brast02G033700, Brast03G295600, Brast04G036900, Brast08G151700, Brast07G152100, Brast08G035200, Brast04G004500, Brast05G097800, Brast05G055500, Brast06G194100, Brast05G242600, Brast10G127800, Brast03G101900, Brast05G276500, Brast05G003400, Brast08G234500, Brast03G049500, Brast01G088600, Brast08G180900, Brast08G116300, Brast07G036900, Brast02G283900, Brast01G330100,
Brast07G095000, Brast10G067800, Brast10G017100, Brast07G069300, Brast02G019300, Brast04G157900, Brast04G137400, Brast10G187100, Brast10G092200, Brast01G017800, Brast06G142900, Brast05G159700, Brast07G043800, Brast01G181100, Brast06G185400, Brast01G348400, Brast08G068200, Brast10G091500, Brast09G109900, Brast09G158500, Brast05G121700, Brast04G009300, Brast04G266200, Brast09G045600, Brast04G010500,
Brast09G221400, Brast02G309900, Brast06G237700, Brast02G247100, Brast04G285400, Brast06G201100, Brast08G249900, Brast05G196300, Brast10G176200, Brast09G270000, Brast01G371000, Brast02G185600, Brast04G236900, Brast03G021000, Brast04G195500, Brast05G005000, Brast04G341100, Brast10G085200, Brast09G002300, Brast01G366700, Brast09G238300, Brast01G020900, Brast02G281400, Brast08G096000, Brast04G261100,
Brast04G253500, Brast02G233700, Brast05G291100, Brast05G186500, Brast06G201000, Brast08G074300, Brast10G071400, Brast02G238300, Brast03G244700, Brast03G091200, Brast07G124600, Brast07G003200, Brast08G203000, Brast10G192600, Brast04G149600, Brast05G145600, Brast02G077700, Brast05G258000, Brast06G034500, Brast08G146900, Brast07G054700, Brast07G191600, Brast06G246000, Brast05G220400, Brast02G385600,
Brast10G026800, Brast02G240800, Brast01G011600, Brast01G021800, Brast01G009600, Brast10G070600, Brast04G065900, Brast05G272400, Brast06G067600, Brast10G078900, Brast07G026600, Brast04G208000, Brast01G353000, Brast09G253500, Brast08G250500, Brast06G131400, Brast03G060400, Brast09G171300, Brast02G023900, Brast01G411500, Brast07G061200, Brast04G296400, Brast01G062300, Brast09G111100, Brast08G217900,
Brast09G262400, Brast09G163900, Brast03G059300, Brast02G248600, Brast09G242700, Brast09G107700, Brast01G057600, Brast10G057500, Brast01G024700, Brast03G042700, Brast04G241400, Brast02G159300, Brast08G031800, Brast03G254500, Brast09G249400, Brast07G008300, Brast04G090700, Brast01G086200, Brast05G127800, Brast04G104200, Brast03G156600, Brast01G185800, Brast07G168500, Brast03G233000, Brast10G010700,
Brast04G278700, Brast01G005600, Brast08G197200, Brast02G171600, Brast03G271900, Brast01G302900, Brast03G168500, Brast04G237300, Brast06G234900, Brast06G181500, Brast03G015600, Brast07G138200, Brast02G261600, Brast03G208500, Brast08G242500, Brast03G029100, Brast01G404100, Brast09G173300, Brast04G203000, Brast03G167900, Brast10G178200, Brast09G181200, Brast07G038000, Brast05G265200, Brast07G158500,
Brast06G083100, Brast10G152300, Brast07G077300, Brast04G259400, Brast02G232200, Brast01G236900, Brast03G095400, Brast04G119000, Brast05G258900, Brast05G188300, Brast01G379500, Brast01G050900, Brast09G156500, Brast09G108000, Brast02G210500, Brast09G082700, Brast08G219500, Brast09G170400, Brast03G123000, Brast07G114200, Brast09G270800, Brast05G264700, Brast03G133000, Brast09G054800, Brast02G208100,
Brast01G330700, Brast09G094200, Brast06G225500, Brast02G350900, Brast06G054100, Brast04G339900, Brast08G071200, Brast03G006700, Brast02G345400, Brast04G296300, Brast06G056300, Brast09G025400, Brast04G323200, Brast03G029900, Brast03G298400, Brast04G155500, Brast02G176200, Brast07G137200, Brast09G195200, Brast01G104200, Brast06G050400, Brast06G182400, Brast07G202400, Brast10G039800, Brast03G146800,
Brast06G242000, Brast03G079700, Brast06G077000, Brast03G211000, Brast08G001600, Brast01G230200, Brast06G207400, Brast01G380400, Brast01G187400, Brast09G218600, Brast07G140900, Brast07G045100, Brast02G138000, Brast01G218300, Brast06G039500, Brast01G279300, Brast10G095100, Brast10G031200, Brast07G202500, Brast06G203100, Brast03G103600, Brast04G266800, Brast04G219200, Brast10G149200, Brast02G055800,
Brast08G198200, Brast02G013600, Brast06G188300, Brast09G011200, Brast07G119400, Brast03G274400, Brast02G274100, Brast10G123600, Brast08G023900, Brast03G179200, Brast02G122300, Brast07G173800, Brast04G190100, Brast09G022900, Brast01G030000, Brast04G282600, Brast04G308200, Brast01G380700, Brast04G306900, Brast06G218500, Brast08G007400, Brast01G311600, Brast05G302000, Brast05G230900, Brast06G169200,
Brast01G273900, Brast01G235200, Brast03G051300, Brast05G297800, Brast02G366500, Brast08G156800, Brast07G069600, Brast06G090500, Brast05G269400, Brast02G092400, Brast10G003400, Brast04G073800, Brast04G018500, Brast04G098200, Brast09G121100, Brast03G280900, Brast06G121700, Brast04G145300, Brast03G242200, Brast05G298600, Brast06G185300, Brast01G249600, Brast01G234700, Brast02G184400, Brast04G217500,
Brast05G026200, Brast08G133000, Brast09G209800, Brast01G312300, Brast08G062100, Brast06G221300, Brast04G033700, Brast07G062100, Brast09G004800, Brast09G000400, Brast04G332500, Brast01G004600, Brast06G229900, Brast01G246300, Brast01G318300, Brast01G384600, Brast03G301300, Brast07G076900, Brast08G214500, Brast02G332900, Brast02G258300, Brast05G156600, Brast01G376500, Brast08G249400, Brast09G151200,
Brast06G212500, Brast01G294700, Brast06G054400, Brast01G010300, Brast10G114600, Brast08G168400, Brast06G126100, Brast02G377200, Brast01G132700, Brast04G325700, Brast05G012500, Brast03G179500, Brast08G156600, Brast10G131100, Brast05G294900, Brast07G062900, Brast04G216600, Brast10G006500, Brast09G197900, Brast04G238500, Brast02G378600, Brast08G081400, Brast09G081500, Brast06G028600, Brast01G233600,
Brast09G230700, Brast02G050400, Brast05G037200, Brast03G135000, Brast02G239300, Brast02G309800, Brast05G014000, Brast01G295000, Brast03G243200, Brast03G228600, Brast08G010100, Brast10G008100, Brast06G042200, Brast08G211600, Brast05G004300, Brast06G091700, Brast01G227900, Brast04G002700, Brast04G214800, Brast09G259900, Brast10G160200, Brast04G129200, Brast09G036000, Brast07G058800, Brast03G104800,
Brast03G170200, Brast03G019400, Brast05G236100, Brast01G041400, Brast04G280800, Brast01G384400, Brast09G077300, Brast03G084100, Brast07G134900, Brast03G278600, Brast06G182000, Brast07G003600, Brast02G077200, Brast07G109300, Brast02G303900, Brast03G051800, Brast04G288900, Brast08G160700, Brast04G251800, Brast10G140000, Brast07G216100, Brast08G238500, Brast04G003600, Brast01G409100, Brast02G346600,
Brast05G151500, Brast03G025700, Brast07G009300, Brast03G044200, Brast08G082500, Brast04G065800, Brast03G191100, Brast06G054000, Brast02G047300, Brast05G256300, Brast09G263500, Brast03G227300, Brast09G215200, Brast01G140900, Brast08G131100, Brast04G314000, Brast01G022700, Brast07G015100, Brast04G324700, Brast10G033200, Brast04G109600, Brast03G064700, Brast10G037800, Brast02G333400, Brast07G128100,
Brast03G225300, Brast03G099600, Brast06G194900, Brast06G203500, Brast05G074100, Brast09G147700, Brast07G243100, Brast03G140400, Brast08G069800, Brast06G216300, Brast02G161700, Brast08G161600, Brast05G221800, Brast02G265100, Brast01G414400, Brast04G294100, Brast02G324300, Brast01G234600, Brast04G115500, Brast08G190200, Brast10G019000, Brast01G263300, Brast06G154400, Brast08G029100, Brast06G022100,
Brast10G165300, Brast05G001600, Brast03G141800, Brast02G016600, Brast07G037100, Brast01G339700, Brast04G052000, Brast09G021200, Brast07G000700, Brast02G346200, Brast02G033000, Brast10G024900, Brast03G252100, Brast08G086500, Brast01G406700, Brast05G298900, Brast03G074300, Brast09G164600, Brast01G360400, Brast01G255800, Brast07G210800, Brast04G191900, Brast10G176500, Brast08G010300, Brast03G147600,
Brast10G197300, Brast01G254900, Brast09G161900, Brast08G039000, Brast03G082800, Brast07G036000, Brast02G108300, Brast05G011700, Brast01G338400, Brast06G068000, Brast02G051200, Brast10G177400, Brast01G008300, Brast08G047000, Brast03G076800, Brast05G201700, Brast09G155000, Brast10G014600, Brast09G249000, Brast03G115800, Brast02G037700, Brast10G168500, Brast02G241300, Brast03G121600, Brast03G101700,
Brast08G090200, Brast07G144400, Brast03G160700, Brast07G056100, Brast10G105300, Brast05G182200, Brast06G200700, Brast06G230500, Brast01G277600, Brast01G016600, Brast08G096400, Brast01G338200, Brast03G161900, Brast07G150600, Brast05G062700, Brast01G013800, Brast10G014500, Brast04G275200, Brast09G225800, Brast03G196900, Brast02G110600, Brast05G158200, Brast05G028100, Brast01G282200, Brast01G065200,
Brast03G009900, Brast10G066300, Brast02G012900, Brast06G028900, Brast01G349100, Brast05G208400, Brast02G334300, Brast10G058400, Brast05G069900, Brast04G102700, Brast04G027000, Brast06G191200, Brast02G067600, Brast10G148300, Brast02G116400, Brast08G141100, Brast05G122500, Brast03G182400, Brast04G092300, Brast08G024800, Brast09G042300, Brast04G286600, Brast09G224700, Brast10G135400, Brast09G207900,
Brast04G263300, Brast01G068900, Brast03G014200, Brast05G082200, Brast04G022900, Brast09G023200, Brast10G142400, Brast05G236200, Brast07G102600, Brast05G049500, Brast01G255600, Brast06G218200, Brast02G273900, Brast09G212000, Brast06G240600, Brast03G291300, Brast04G012100, Brast10G120700, Brast01G106000, Brast02G256400, Brast10G134900, Brast05G038000, Brast04G028100, Brast04G193200, Brast03G283200,
Brast09G186200, Brast03G286500, Brast06G208200, Brast02G168900, Brast10G050000, Brast05G164800, Brast08G021400, Brast02G241500, Brast03G014000, Brast04G329900, Brast03G256600, Brast10G149100, Brast06G106000, Brast01G314200, Brast09G184200, BrastK001000, Brast09G033300, Brast02G378800, Brast07G112800, Brast05G206100, Brast04G311600, Brast02G034800, Brast10G178500, Brast01G185600, Brast03G041700,
Brast10G113600, Brast02G047200, Brast05G031000, Brast07G076000, Brast09G092000, Brast07G013400, Brast06G152800, Brast09G264100, Brast10G178100, Brast01G234100, Brast10G073700, Brast05G092500, Brast03G070400, Brast01G187300, Brast02G206400, Brast04G196100, Brast08G222400, Brast08G070300, Brast02G336400, Brast09G104400, Brast07G236400, Brast10G009900, Brast04G301700, Brast01G140800, Brast08G018600,
Brast04G044900, Brast03G046100, Brast01G408500, Brast04G146900, Brast04G132700, Brast06G210000, Brast09G068300, Brast06G202200, Brast08G029200, Brast09G251400, Brast06G157000, Brast03G143500, Brast10G056700, Brast04G169500, Brast04G327400, Brast09G041200, Brast01G247800, Brast06G104300, Brast03G097600, Brast03G294600, Brast10G176100, Brast06G232400, Brast08G002000, Brast02G213500, Brast02G188800,
Brast10G149000, Brast03G056400, Brast01G370400, Brast06G152900, Brast07G242300, Brast07G200100, Brast02G075000, Brast04G155200, Brast08G019900, Brast10G089700, Brast08G060300, Brast07G199000, Brast06G174300, Brast01G301500, Brast09G055900, Brast09G265500, Brast02G367600, Brast07G161400, Brast06G039300, Brast03G091300, Brast03G074100, Brast06G180600, Brast09G187600, Brast03G073000, Brast03G238900,
Brast05G015200, Brast02G291900, Brast01G377800, Brast02G359000, Brast05G171900, Brast07G076700, Brast08G016300, Brast05G280000, Brast08G128700, Brast06G193400, Brast05G092300, Brast04G134500, Brast05G038700, Brast08G068400, Brast10G109400, Brast05G142500, Brast07G080500, Brast07G092000, Brast01G238700, Brast04G281500, Brast02G308900, Brast01G218400, Brast02G222800, Brast09G084700, Brast03G025800,
Brast07G009000, Brast09G085400, Brast10G108400, Brast07G066400, Brast07G092100, Brast01G209900, Brast07G021000, Brast01G077300, Brast04G163800, Brast02G042000, Brast10G117500, Brast05G158000, Brast05G089100, Brast06G093500, Brast01G315200, Brast10G184900, Brast01G071400, Brast01G398300, Brast05G228400, Brast03G251000

Regulon: Brast01G334600 targets
